EMBL GEMs Clostridium lundense DSM 17049: Membrane Lipid Metabolism
Organism: Clostridium lundense DSM 17049
46 reactions and 15 genes.
The model file names no subsystems; reactions are grouped by the subsystem or pathway that their identifiers have in BiGG, VMH, KEGG or MetaCyc, so a group may be only a fragment of its pathway.

- Butanoyl-CoA + FAD <-> Crotonoyl-CoA + FADH2 in the cytosol. Acyl-CoA dehydrogenase (butanoyl-CoA) (EC 1.3.99.3), encoded by WP_084284375.1.
- (S)-3-Hydroxybutanoyl-CoA <-> Crotonoyl-CoA + H2O in the cytosol. 3-hydroxyacyl-CoA dehydratase (3-hydroxybutanoyl-CoA) (EC 4.2.1.55), encoded by WP_027623923.1 or WP_027626669.1.
- FAD + Hexanoyl-CoA (n-C6:0CoA) <-> FADH2 + Trans-Hex-2-enoyl-CoA in the cytosol. Acyl-CoA dehydrogenase (hexanoyl-CoA) (EC 1.3.99.3), encoded by WP_084284375.1.
- (S)-3-Hydroxyhexanoyl-CoA <-> H2O + Trans-Hex-2-enoyl-CoA in the cytosol. 3-hydroxyacyl-CoA dehydratase (3-hydroxyhexanoyl-CoA) (EC 4.2.1.74), encoded by WP_027623923.1 or WP_027626669.1.
- FAD + Octanoyl-CoA (n-C8:0CoA) <-> FADH2 + Trans-Oct-2-enoyl-CoA in the cytosol. Acyl-CoA dehydrogenase (octanoyl-CoA) (EC 1.3.99.3), encoded by WP_084284375.1.
- (S)-3-Hydroxyoctanoyl-CoA <-> H2O + Trans-Oct-2-enoyl-CoA in the cytosol. 3-hydroxyacyl-CoA dehydratase (3-hydroxyoctanoyl-CoA) (EC 4.2.1.74), encoded by WP_027623923.1 or WP_027626669.1.
- Decanoyl-CoA (n-C10:0CoA) + FAD <-> Trans-Dec-2-enoyl-CoA + FADH2 in the cytosol. Acyl-CoA dehydrogenase (decanoyl-CoA) (EC 1.3.99.3), encoded by WP_084284375.1.
- (S)-3-Hydroxydecanoyl-CoA <-> Trans-Dec-2-enoyl-CoA + H2O in the cytosol. 3-hydroxyacyl-CoA dehydratase (3-hydroxydecanoyl-CoA) (EC 4.2.1.74), encoded by WP_027623923.1 or WP_027626669.1.
- Dodecanoyl-CoA (n-C12:0CoA) + FAD -> Trans-Dodec-2-enoyl-CoA + FADH2 in the cytosol. Acyl-CoA dehydrogenase (dodecanoyl-CoA) (EC 1.3.99.3), encoded by WP_084284375.1.
- (S)-3-Hydroxydodecanoyl-CoA <-> Trans-Dodec-2-enoyl-CoA + H2O in the cytosol. 3-hydroxyacyl-CoA dehydratase (3-hydroxydodecanoyl-CoA) (EC 4.2.1.74), encoded by WP_027623923.1 or WP_027626669.1.
- FAD + Tetradecanoyl-CoA (n-C14:0CoA) <-> FADH2 + Trans-Tetradec-2-enoyl-CoA in the cytosol. Acyl-CoA dehydrogenase (tetradecanoyl-CoA) (EC 1.3.99.3), encoded by WP_084284375.1.
- Tetradecenoyl-CoA (n-C14:1CoA) <-> Trans-Tetradec-2-enoyl-CoA in the cytosol. 3-cis-2-trans-enoyl-CoA isomerase (EC 5.3.3.8), encoded by WP_027623060.1 or WP_027623923.1 or WP_027626669.1.
- (S)-3-Hydroxytetradecanoyl-CoA <-> H2O + Trans-Tetradec-2-enoyl-CoA in the cytosol. 3-hydroxyacyl-CoA dehydratase (3-hydroxytetradecanoyl-CoA) (EC 4.2.1.74), encoded by WP_027623923.1 or WP_027626669.1.
- FAD + Stearoyl-CoA (n-C18:0CoA) <-> FADH2 + Trans-Octadec-2-enoyl-CoA in the cytosol. Acyl-CoA dehydrogenase (octadecanoyl-CoA), encoded by WP_084284375.1.
- Octadecenoyl-CoA (n-C18:1CoA) <-> Trans-Octadec-2-enoyl-CoA in the cytosol. 3-cis-2-trans-enoyl-CoA isomerase (EC 5.3.3.8), encoded by WP_027623060.1 or WP_027623923.1 or WP_027626669.1.
- (S)-3-Hydroxyoctadecanoyl-CoA <-> H2O + Trans-Octadec-2-enoyl-CoA in the cytosol. 3-hydroxyacyl-CoA dehydratase (3-hydroxyoctadecanoyl-CoA) (EC 4.2.1.134), encoded by WP_027623923.1 or WP_027626669.1.
- Hexadecenoyl-CoA (n-C16:1CoA) <-> Trans-Hexadec-2-enoyl-CoA in the cytosol. 3-cis-2-trans-enoyl-CoA isomerase (EC 5.3.3.8), encoded by WP_027623060.1 or WP_027623923.1 or WP_027626669.1.
- FAD + Palmitoyl-CoA (n-C16:0CoA) <-> FADH2 + Trans-Hexadec-2-enoyl-CoA in the cytosol. Acyl-CoA dehydrogenase (hexadecanoyl-CoA) (EC 1.3.99.3), encoded by WP_084284375.1.
- (S)-3-Hydroxyhexadecanoyl-CoA <-> H2O + Trans-Hexadec-2-enoyl-CoA in the cytosol. 3-hydroxyacyl-CoA dehydratase (3-hydroxyhexadecanoyl-CoA) (EC 4.2.1.74), encoded by WP_027623923.1 or WP_027626669.1.
- 2 Acetyl-CoA <-> Acetoacetyl-CoA + CoA in the cytosol. Acetyl-CoA C-acetyltransferase (EC 2.3.1.9), encoded by WP_027623672.1.
- Acetoacetyl-CoA + H+ + NADH <-> (S)-3-Hydroxybutanoyl-CoA + NAD+ in the cytosol. 3-hydroxyacyl-CoA dehydrogenase (acetoacetyl-CoA) (EC 1.1.1.35), encoded by WP_027626673.1.
- (S)-3-Hydroxybutanoyl-CoA + NAD+ -> Acetoacetyl-CoA + H+ + NADH in the cytosol. 3-hydroxyacyl-CoA dehydrogenase (acetoacetyl-CoA) (EC 1.1.1.35), encoded by WP_027623060.1.
- Acetoacetyl-CoA + CoA -> 2 Acetyl-CoA in the cytosol. 3-ketoacyl-CoA thiolase (EC 2.3.1.9), no gene assigned.
- Acetyl-CoA + Butanoyl-CoA <-> 3-Oxohexanoyl-CoA + CoA in the cytosol. Acetyl-CoA C-acyltransferase (butanoyl-CoA) (r) (EC 2.3.1.9), encoded by WP_027623672.1.
- 3-Oxohexanoyl-CoA + H+ + NADH <-> (S)-3-Hydroxyhexanoyl-CoA + NAD+ in the cytosol. 3-hydroxyacyl-CoA dehydrogenase (3-oxohexanoyl-CoA) (EC 1.1.1.35), encoded by WP_027626673.1.
- (S)-3-Hydroxyhexanoyl-CoA + NAD+ -> 3-Oxohexanoyl-CoA + H+ + NADH in the cytosol. 3-hydroxyacyl-CoA dehydrogenase (3-oxohexanoyl-CoA) (EC 1.1.1.35), encoded by WP_027623060.1.
- Acetyl-CoA + Octanoyl-CoA (n-C8:0CoA) <-> 3-Oxodecanoyl-CoA + CoA in the cytosol. Acetyl-CoA C-acyltransferase (octanoyl-CoA) (r) (EC 2.3.1.9), no gene assigned.
- 3-Oxodecanoyl-CoA + H+ + NADH <-> (S)-3-Hydroxydecanoyl-CoA + NAD+ in the cytosol. 3-hydroxyacyl-CoA dehydrogenase (3-oxodecanoyl-CoA) (EC 1.1.1.35), encoded by WP_027626673.1.
- (S)-3-Hydroxydecanoyl-CoA + NAD+ -> 3-Oxodecanoyl-CoA + H+ + NADH in the cytosol. 3-hydroxyacyl-CoA dehydrogenase (3-oxodecanoyl-CoA) (EC 1.1.1.35), encoded by WP_027623060.1.
- Acetyl-CoA + Tetradecanoyl-CoA (n-C14:0CoA) <-> 3-Oxohexadecanoyl-CoA + CoA in the cytosol. Acetyl-CoA C-acyltransferase (tetradecanoyl-CoA) (r) (EC 2.3.1.9), no gene assigned.
- 3-Oxohexadecanoyl-CoA + H+ + NADH <-> (S)-3-Hydroxyhexadecanoyl-CoA + NAD+ in the cytosol. 3-hydroxyacyl-CoA dehydrogenase (3-oxohexadecanoyl-CoA) (EC 1.1.1.35), encoded by WP_027626673.1.
- (S)-3-Hydroxyhexadecanoyl-CoA + NAD+ -> 3-Oxohexadecanoyl-CoA + H+ + NADH in the cytosol. 3-hydroxyacyl-CoA dehydrogenase (3-oxohexadecanoyl-CoA) (EC 1.1.1.35), encoded by WP_027623060.1.
- 3-Oxooctadecanoyl-CoA + CoA <-> Acetyl-CoA + Palmitoyl-CoA (n-C16:0CoA) in the cytosol. Acetyl-CoA acyltransferase (hexadecanoyl-CoA), (r), no gene assigned.
- Acetyl-CoA + ATP + Bicarbonate -> ADP + H+ + Malonyl-CoA + Phosphate in the cytosol. Acetyl-CoA carboxylase (EC 6.4.1.2), encoded by (WP_027625366.1 and WP_084284584.1) or (WP_027625459.1 and WP_027625460.1 and WP_027625462.1).
- Acyl carrier protein + Malonyl-CoA <-> CoA + Malonyl-[acyl-carrier protein] in the cytosol. Malonyl-CoA-ACP transacylase (EC 2.3.1.86), encoded by WP_027623434.1 and WP_034869250.1.
- Acetyl-ACP + H+ + Malonyl-[acyl-carrier protein] -> Acyl carrier protein + Acetoacetyl-ACP + CO2 in the cytosol. Beta-ketoacyl-ACP synthase (EC 2.3.1.86), encoded by WP_027625463.1.
- Acyl carrier protein + Acetyl-CoA <-> Acetyl-ACP + CoA in the cytosol. Acetyl-CoA ACP transacylase (EC 2.3.1.86), encoded by WP_027623434.1 and WP_027625468.1.
- Acetyl-CoA + H+ + Malonyl-[acyl-carrier protein] -> Acetoacetyl-ACP + CO2 + CoA in the cytosol. Beta-ketoacyl-ACP synthase (2) (EC 2.3.1.180), encoded by WP_027625468.1.
- 3-Oxooctanoyl-CoA + H+ + NADH <-> (S)-3-Hydroxyoctanoyl-CoA + NAD+ in the cytosol. 3-hydroxyacyl-CoA dehydrogenase (3-oxooctanoyl-CoA) (EC 1.1.1.35), encoded by WP_027626673.1.
- (S)-3-Hydroxyoctanoyl-CoA + NAD+ -> 3-Oxooctanoyl-CoA + H+ + NADH in the cytosol. 3-hydroxyacyl-CoA dehydrogenase (3-oxooctanoyl-CoA) (EC 1.1.1.35), encoded by WP_027623060.1.
- 3-Oxododecanoyl-CoA + H+ + NADH <-> (S)-3-Hydroxydodecanoyl-CoA + NAD+ in the cytosol. 3-hydroxyacyl-CoA dehydrogenase (3-oxododecanoyl-CoA) (EC 1.1.1.35), encoded by WP_027626673.1.
- (S)-3-Hydroxydodecanoyl-CoA + NAD+ -> 3-Oxododecanoyl-CoA + H+ + NADH in the cytosol. 3-hydroxyacyl-CoA dehydrogenase (3-oxododecanoyl-CoA) (EC 1.1.1.35), encoded by WP_027623060.1.
- 3-Oxotetradecanoyl-CoA + H+ + NADH <-> (S)-3-Hydroxytetradecanoyl-CoA + NAD+ in the cytosol. 3-hydroxyacyl-CoA dehydrogenase (3-oxotetradecanoyl-CoA) (EC 1.1.1.35), encoded by WP_027626673.1.
- (S)-3-Hydroxytetradecanoyl-CoA + NAD+ -> 3-Oxotetradecanoyl-CoA + H+ + NADH in the cytosol. 3-hydroxyacyl-CoA dehydrogenase (3-oxotetradecanoyl-CoA) (EC 1.1.1.35), encoded by WP_027623060.1.
- 3-Oxooctadecanoyl-CoA + H+ + NADH <-> (S)-3-Hydroxyoctadecanoyl-CoA + NAD+ in the cytosol. 3-hydroxyacyl-CoA dehydrogenase (3-oxooctadecanoyl-CoA), peroxisomal (EC 1.1.1.35), encoded by WP_027626673.1.
- (S)-3-Hydroxyoctadecanoyl-CoA + NAD+ -> 3-Oxooctadecanoyl-CoA + H+ + NADH in the cytosol. 3-hydroxyacyl-CoA dehydrogenase (3-oxooctadecanoyl-CoA) (EC 1.1.1.35), encoded by WP_027623060.1.